MapMan bin: RNA processing > messenger ribonucleoparticle (mRNP) export > TREX/THO mRNP trafficking complex > THO subcomplex > component THOC3/Tex1
Species: Lonicera japonica
Database: MapMan bin assignment (PLAZA 5.0)
Identifier: 16.10.1.1.3
Parent bin: RNA processing > messenger ribonucleoparticle (mRNP) export > TREX/THO mRNP trafficking complex > THO subcomplex

Genes assigned to this bin (1):
- Lj8A182T68
